flavonoid biosynthesis

Organism: Zostera marina
Source: ZmarinaCyc enzyme list, placed on PMN pathways by enzyme name (computationally predicted pathway/genome database)

Identifier: PWY1F-FLAVSYN
Synonyms: flavonoid biosynthesis
Pathway class: Flavonoid Biosynthesis
Linked pathways: 4-coumarate -> phenylpropanoid biosynthesis, initial reactions; (+)-dihydrokaempferol -> flavonol biosynthesis -> leucopelargonidin and leucocyanidin biosynthesis
Evidence in the reference record: experimental
References: PMID 10536025

Summary (from the reference record of this pathway):
Flavonoids are secondary metabolites formed from phenylpropanoid and fatty acid derivatives and have important functions, acting as UV-B protectors [PMID 11724379], attractors of pollinators and seed dispersers, insect feeding attractors, anti-feedants, signal molecules in legume-rhizobium bacteria interactions [PMID 3738520], and fungicides. Flavonoids have also received a lot of attention due to their effect of human health. In some plant species, flavonoids are required for fertility, but this is not the case in Arabidopsis [PMID 8672888]. Biosynthesis is thought to occur in the cytoplasm through enzymes that are associated with the endoplasmatic reticulum membranes [PMID 3321063] where the enzymes form a large, macromolecular complex [PMID 10536025]. The structure of the major flavonoids in Arabidopsis have recently been described [PMID 10514319]. Under greenhouse conditions, only kaempferol glycosides accumulate in Arabidopsis. With higher UV exposure, quercetin metabolites can be detected as well [PMID 10514319]. Most flavonoids accumulate in the vacuole, the cuticular wax and in the cell wall [PMID 10975502]. Flavonoids constitute a relatively diverse family of aromatic molecules that are derived from Phenylalanine and malonyl-coenzyme A (CoA; via the fatty acidic pathway). [PMID 11402179] There are six major subgroups found in most higher plants: the chalcones, flavones, flavonols, flavandiols, anthocyanins, and condensed tannins (proanthocyanidins); a seventh group, the aurones, are not ubiquitos. Isoflavonoids are found mostly in legumes but also in a small number of non-legume plants and another specialized form of flavonoids, the phlobaphenes (monomers: 3-deoxyanthocyanins), have been detected in only a few species so far. Stilbenes, closely related to flavonoids, are synthesized by yet another group of unrelated species.

Reactions in order:
1. 4-coumarate + coenzyme A + ATP => (E)-4-coumaroyl-CoA + AMP + diphosphate (EC 6.2.1.12; 4-COUMARATE--COA-LIGASE-RXN)
   enzyme: 4-coumarate--CoA ligase, encoded by Zosma02g02560, Zosma02g10860, Zosma02g16770, Zosma06g02390, Zosma03g32240, Zosma01g00600, Zosma01g24780, Zosma07g01870, Zosma07g03590
2. 3 H+ + (E)-4-coumaroyl-CoA + 3 malonyl-CoA => naringenin chalcone + 3 CO2 + 4 coenzyme A (EC 2.3.1.74; NARINGENIN-CHALCONE-SYNTHASE-RXN)
   enzyme: naringenin-chalcone synthase, encoded by Zosma03g20680, Zosma04g15970, Zosma04g15980, Zosma04g18610, Zosma04g18620, Zosma01g39900, Zosma01g02080, Zosma02g24310, Zosma01g25800, Zosma01g25830, Zosma01g41570, Zosma01g25840, Zosma01g25850, Zosma01g25890, Zosma01g25910
3. naringenin chalcone => (2S)-naringenin (EC 5.5.1.6; APIGNAR-RXN)
   enzyme: Chalcone isomerase, encoded by Zosma04g18540, Zosma06g21110
4. (2S)-naringenin + 2-oxoglutarate + dioxygen => (+)-dihydrokaempferol + succinate + CO2 (EC 1.14.11.9; NARINGENIN-3-DIOXYGENASE-RXN)
   no enzyme is linked to this step in the database
5. 4 H+ + (E)-4-coumaroyl-CoA + 3 malonyl-CoA + NADPH => isoliquiritigenin + 4 coenzyme A + 3 CO2 + NADP+ + H2O (EC 2.3.1.170; RXN-3142)
   no enzyme is linked to this step in the database
   follows step 1

Genes (26): Zosma02g02560, Zosma02g10860, Zosma02g16770, Zosma06g02390, Zosma03g32240, Zosma01g00600, Zosma01g24780, Zosma07g01870, Zosma07g03590, Zosma03g20680, Zosma04g15970, Zosma04g15980, Zosma04g18610, Zosma04g18620, Zosma01g39900, Zosma01g02080, Zosma02g24310, Zosma01g25800, Zosma01g25830, Zosma01g41570, Zosma01g25840, Zosma01g25850, Zosma01g25890, Zosma01g25910, Zosma04g18540, Zosma06g21110
